A KEGG organism pathway
Organism: Rhodobacterales bacterium HKCCA1288 (Prokaryotes > Bacteria > Alphaproteobacteria > unclassified Rhodobacterales)
Derived from the reference map by orthology, which does not show that the pathway is active here.

Reaction sequence 1 (genes listed for only part of it):
1. L-Aspartate => 4-Phospho-L-aspartate. ATP + L-Aspartate <=> ADP + 4-Phospho-L-aspartate (R00480, EC 2.7.2.4). Catalysed by aspartate kinase: I3V23_00345.
2. 4-Phospho-L-aspartate => L-Aspartate 4-semialdehyde. L-Aspartate 4-semialdehyde + Orthophosphate + NADP+ <=> 4-Phospho-L-aspartate + NADPH + H+ (R02291, EC 1.2.1.11). Catalysed by aspartate-semialdehyde dehydrogenase: I3V23_10145.
3. L-Aspartate 4-semialdehyde <=> L-Homoserine. L-Homoserine + NAD+ <=> L-Aspartate 4-semialdehyde + NADH + H+ (R01773, EC 1.1.1.3). Catalysed by homoserine dehydrogenase: I3V23_12215. Alternatively: L-Homoserine + NADP+ <=> L-Aspartate 4-semialdehyde + NADPH + H+ (R01775, EC 1.1.1.3). Catalysed by homoserine dehydrogenase: I3V23_12215.
4. L-Homoserine <=> O-Succinyl-L-homoserine. Succinyl-CoA + L-Homoserine <=> CoA + O-Succinyl-L-homoserine (R01777, EC 2.3.1.46). Catalysed by homoserine O-succinyltransferase/O-acetyltransferase: I3V23_02945.
5. O-Succinyl-L-homoserine => L-Cystathionine. O-Succinyl-L-homoserine + L-Cysteine <=> L-Cystathionine + Succinate (R03260, EC 2.5.1.48). Catalysed by cystathionine gamma-synthase: I3V23_02645.
6. From the product of step 3: L-Homoserine => O-Phospho-L-homoserine. Reaction R01771. No gene is listed for this step.
7. O-Phospho-L-homoserine => L-Cystathionine. Reaction R13363. No gene is listed for this step.
8. L-Cystathionine => L-Homocysteine. L-Cystathionine + H2O <=> L-Homocysteine + Ammonia + Pyruvate (R01286, EC 4.4.1.13). Catalysed by cysteine-S-conjugate beta-lyase: I3V23_08335.
9. L-Homocysteine => L-Methionine. 5-Methyltetrahydrofolate + L-Homocysteine <=> Tetrahydrofolate + L-Methionine (R00946, EC 2.1.1.13). Catalysed by 5-methyltetrahydrofolate--homocysteine methyltransferase: bmt (I3V23_01010), I3V23_01560.

Reaction sequence 2:
1. L-Serine <=> O-Acetyl-L-serine. L-Serine + Acetyl-CoA <=> O-Acetyl-L-serine + CoA (R00586, EC 2.3.1.30). Catalysed by serine O-acetyltransferase: cysE (I3V23_02600).
2. O-Acetyl-L-serine + Hydrogen sulfide => L-Cysteine. O-Acetyl-L-serine + Hydrogen sulfide <=> L-Cysteine + Acetate (R00897, EC 2.5.1.47). Catalysed by cysteine synthase: I3V23_01990.

Reaction sequence 3 (genes listed for only part of it):
1. L-Methionine => S-Adenosyl-L-methionine. Orthophosphate + Diphosphate + S-Adenosyl-L-methionine <=> ATP + L-Methionine + H2O (R00177, EC 2.5.1.6). Catalysed by S-adenosylmethionine synthetase: I3V23_10840.
2. S-Adenosyl-L-methionine => S-Adenosyl-L-homocysteine. Reaction R04858. No gene is listed for this step.
3. S-Adenosyl-L-homocysteine => L-Homocysteine. S-Adenosyl-L-homocysteine + H2O <=> Adenosine + L-Homocysteine (R00192, EC 3.13.2.1). Catalysed by adenosylhomocysteinase: I3V23_09840.
4. L-Serine + L-Homocysteine => L-Cystathionine. Reaction R01290. No gene is listed for this step.

Further reactions:
- S-Adenosyl-L-methionine => S-Adenosylmethioninamine. S-Adenosyl-L-methionine + H+ <=> S-Adenosylmethioninamine + CO2 (R00178, EC 4.1.1.50). Catalysed by S-adenosylmethionine decarboxylase: speD (I3V23_03365).
- S-Adenosylmethioninamine => 5'-Methylthioadenosine. S-Adenosylmethioninamine + Putrescine <=> 5'-Methylthioadenosine + Spermidine (R01920, EC 2.5.1.16). Catalysed by spermidine synthase: speE (I3V23_03370).
- 5'-Methylthioadenosine => S-Methyl-5-thio-D-ribose 1-phosphate. 5'-Methylthioadenosine + Orthophosphate <=> Adenine + S-Methyl-5-thio-D-ribose 1-phosphate (R01402, EC 2.4.2.28). Catalysed by 5'-methylthioadenosine phosphorylase: I3V23_05050; purine-nucleoside/S-methyl-5'-thioadenosine phosphorylase / adenosine deaminase: pgeF (I3V23_05890).
- 4-Methylthio-2-oxobutanoic acid => L-Methionine. 4-Methylthio-2-oxobutanoic acid + L-Glutamate <=> L-Methionine + 2-Oxoglutarate (R07396, EC 2.6.1.57). Catalysed by aromatic-amino-acid transaminase: I3V23_10040.
- Methanethiol => L-Methionine. O-Acetyl-L-homoserine + Methanethiol <=> L-Methionine + Acetate (R00651, EC 2.5.1.49). Catalysed by O-acetylhomoserine (thiol)-lyase: I3V23_04725.
- L-Homoserine => O-Acetyl-L-homoserine. Acetyl-CoA + L-Homoserine <=> CoA + O-Acetyl-L-homoserine (R01776, EC 2.3.1.31). Catalysed by homoserine O-succinyltransferase/O-acetyltransferase: I3V23_02945.
- O-Acetyl-L-homoserine => L-Homocysteine. O-Acetyl-L-homoserine + Hydrogen sulfide <=> L-Homocysteine + Acetate (R01287, EC 2.5.1.49). Catalysed by O-acetylhomoserine (thiol)-lyase: I3V23_04725.
- O-Acetyl-L-homoserine => L-Homocysteine. O-Acetyl-L-homoserine + Thiosulfate + Thioredoxin + H+ <=> L-Homocysteine + Sulfite + Thioredoxin disulfide + Acetate (R02026). Catalysed by cystathionine gamma-synthase: I3V23_02645; O-acetylhomoserine (thiol)-lyase: I3V23_04725.
- O-Acetyl-L-homoserine => L-Cystathionine. O-Acetyl-L-homoserine + L-Cysteine <=> L-Cystathionine + Acetate (R03217, EC 2.5.1.48). Catalysed by cystathionine gamma-synthase: I3V23_02645.
- O-Succinyl-L-homoserine => 2-Oxobutanoate. O-Succinyl-L-homoserine + H2O <=> 2-Oxobutanoate + Succinate + Ammonia (R00999, EC 2.5.1.48). Catalysed by cystathionine gamma-synthase: I3V23_02645.
- 2-Oxobutanoate <=> (S)-2-Aminobutanoate. (S)-2-Aminobutanoate + 2-Oxoglutarate <=> 2-Oxobutanoate + L-Glutamate (R10991, EC 2.6.1.42). Catalysed by branched-chain amino acid aminotransferase: I3V23_08615, I3V23_10185, I3V23_11275.
- (S)-2-Aminobutanoate => gamma-L-Glutamyl-L-2-aminobutyrate. ATP + L-Glutamate + (S)-2-Aminobutanoate <=> ADP + Orthophosphate + gamma-L-Glutamyl-L-2-aminobutyrate (R10993, EC 6.3.2.2). Catalysed by glutamate---cysteine ligase: I3V23_07385.
- gamma-L-Glutamyl-L-2-aminobutyrate => Ophthalmate. ATP + gamma-L-Glutamyl-L-2-aminobutyrate + Glycine <=> ADP + Orthophosphate + Ophthalmate (R10994, EC 6.3.2.3). Catalysed by glutathione synthase: gshB (I3V23_11325).
- O-Succinyl-L-homoserine => L-Homocysteine. O-Succinyl-L-homoserine + Hydrogen sulfide <=> L-Homocysteine + Succinate (R01288, EC 2.5.1.48, 2.5.1.-). Catalysed by cystathionine gamma-synthase: I3V23_02645; O-succinylhomoserine sulfhydrylase: metZ (I3V23_04550).
- L-Cysteine <=> Pyruvate. L-Cysteine + H2O <=> Hydrogen sulfide + Pyruvate + Ammonia (R00782, EC 4.4.1.13). Catalysed by cysteine-S-conjugate beta-lyase: I3V23_08335.
- 3-Sulfino-L-alanine => 3-Sulfinylpyruvate. 3-Sulfino-L-alanine + 2-Oxoglutarate <=> 3-Sulfinylpyruvate + L-Glutamate (R02619, EC 2.6.1.1). Catalysed by aspartate aminotransferase: I3V23_00540.
- Mercaptopyruvate => Pyruvate. Mercaptopyruvate + Thioredoxin <=> Hydrogen sulfide + Pyruvate + Thioredoxin disulfide (R03105, EC 2.8.1.2). Catalysed by thiosulfate/3-mercaptopyruvate sulfurtransferase: I3V23_05260, sseA (I3V23_10050).
- L-Cysteine <=> Mercaptopyruvate. L-Cysteine + 2-Oxoglutarate <=> Mercaptopyruvate + Glutamate (R00896, EC 2.6.1.1). Catalysed by aspartate aminotransferase: I3V23_00540.
- L-Cysteate <=> 3-Sulfopyruvate. L-Cysteate + 2-Oxoglutarate <=> 3-Sulfopyruvate + L-Glutamate (R02433, EC 2.6.1.1). Catalysed by aspartate aminotransferase: I3V23_00540.
- L-Cystine => Thiocysteine. L-Cystine + H2O <=> Pyruvate + Ammonia + Thiocysteine (R02408, EC 4.4.1.13). Catalysed by cysteine-S-conjugate beta-lyase: I3V23_08335.
- L-Serine => Dehydroalanine. L-Serine <=> Dehydroalanine + H2O (R00590, EC 4.3.1.17). Catalysed by L-serine dehydratase: I3V23_08120.
- O-Phospho-L-serine <=> 3-Phosphonooxypyruvate. O-Phospho-L-serine + 2-Oxoglutarate <=> 3-Phosphonooxypyruvate + L-Glutamate (R04173, EC 2.6.1.52). Catalysed by phosphoserine aminotransferase: I3V23_08925.
- 3-Phosphonooxypyruvate <=> 3-Phospho-D-glycerate. 3-Phospho-D-glycerate + NAD+ <=> 3-Phosphonooxypyruvate + NADH + H+ (R01513, EC 1.1.1.95). Catalysed by D-3-phosphoglycerate dehydrogenase / 2-oxoglutarate reductase: I3V23_01140, I3V23_02170, I3V23_08920.
- O-Phospho-L-serine => L-Cysteine. O-Phospho-L-serine + Hydrogen sulfide <=> L-Cysteine + Orthophosphate (R07274, EC 2.5.1.47). Catalysed by cysteine synthase: I3V23_01990.
- L-Methionine S-oxide => L-Methionine. L-Methionine + Thioredoxin disulfide + H2O <=> L-Methionine S-oxide + Thioredoxin (R02025, EC 1.8.4.14). Catalysed by L-methionine (R)-S-oxide reductase: I3V23_08020.
- (2R)-3-Sulfolactate <=> 3-Sulfopyruvate. (2R)-3-Sulfolactate + NAD+ <=> 3-Sulfopyruvate + NADH + H+ (R07136, EC 1.1.1.37). Catalysed by malate dehydrogenase: mdh (I3V23_06840).
- (2R)-3-Sulfolactate <=> 3-Sulfopyruvate. (2R)-3-Sulfolactate + NADP+ <=> 3-Sulfopyruvate + NADPH + H+ (R07137, EC 1.1.1.338). Catalysed by (2R)-3-sulfolactate dehydrogenase (NADP+): I3V23_00805, I3V23_10955.

This pathway is Cysteine and methionine metabolism - Rhodobacterales bacterium HKCCA1288.
KEGG pathway rbx00270
Class: Metabolism > Amino acid metabolism

Cysteine and methionine are sulfur-containing amino acids. Cysteine is synthesized from serine through different pathways in different organism groups. In bacteria and plants, cysteine is converted from serine (via acetylserine) by transfer of hydrogen sulfide. In animals, methionine-derived homocysteine is used as sulfur source and its condensation product with serine (cystathionine) is converted to cysteine. Cysteine is metabolized to pyruvate in multiple routes. Methionine is an essential amino acid, which animals cannot synthesize. In bacteria and plants, methionine is synthesized from aspartate. S-Adenosylmethionine (SAM), synthesized from methionine and ATP, is a methyl group donor in many important transfer reactions including DNA methylation for regulation of gene expression. SAM may also be used to regenerate methionine in the methionine salvage pathway.

Modules complete in this genome:
- Cysteine biosynthesis, serine => cysteine (M00021)
- Methionine biosynthesis, aspartate => homoserine => methionine (M00017)
